Organism: Ilumatobacter coccineus YM16-304. Proteins placed by automatic annotation (unreviewed entries).

Member: diacylglycerol O-acyltransferase (EC 2.3.1.20). Genes: YM304_15480 (A0A6C7E726), YM304_02820 (A0A6C7E972), YM304_34160 (A0A6C7EBH0), YM304_31080 (A0A6C7EBP8)
  an acyl-CoA + a 1,2-diacyl-sn-glycerol = a triacyl-sn-glycerol + CoA [RHEA:10868]

Pathway: triacylglycerol biosynthesis (glycerolipid metabolism) in Ilumatobacter coccineus YM16-304.
